MapMan bin: Protein biosynthesis > translation termination
Species: Solanum tuberosum
Database: MapMan bin assignment (PLAZA 5.0)
Identifier: 17.6
Parent bin: Protein biosynthesis
Child terms with annotated genes: Protein biosynthesis > translation termination > ribosome recycling factor (RLI/ABCE) (1)

Protein biosynthesis > translation termination > ribosome recycling factor (RLI/ABCE) (1):
LOC102595871
